Prostaglandin biosynthesis in Arenaria interpres

Class: Lipid metabolism. Proteins placed by automatic annotation (unreviewed entries).

Member: prostaglandin-E synthase (EC 5.3.99.3). Genes: Ptges2 (AREINT_R13235, A0A7L0I8U4)
  prostaglandin H2 = prostaglandin E2 [RHEA:12893]
  prostaglandin H2 = (12S)-hydroxy-(5Z,8E,10E)-heptadecatrienoate + malonaldehyde [RHEA:48644]
Member. Genes: Ptgs2 (AREINT_R12517, A0A7L0HNJ0)
  (9Z,12Z)-octadecadienoate + AH2 + O2 = (9S)-hydroxy-(10E,12Z)-octadecadienoate + A + H2O [RHEA:75459]
  (9Z,12Z)-octadecadienoate + AH2 + O2 = (9R)-hydroxy-(10E,12Z)-octadecadienoate + A + H2O [RHEA:75447]
  (9Z,12Z)-octadecadienoate + AH2 + O2 = (13S)-hydroxy-(9Z,11E)-octadecadienoate + A + H2O [RHEA:75451]
  (9Z,12Z)-octadecadienoate + AH2 + O2 = (13R)-hydroxy-(9Z,11E)-octadecadienoate + A + H2O [RHEA:75455]
Member. Genes: Ptgs1 (AREINT_R13135, A0A7L0HE00)
  (9Z,12Z)-octadecadienoate + AH2 + O2 = (9S)-hydroxy-(10E,12Z)-octadecadienoate + A + H2O [RHEA:75459]
  (9Z,12Z)-octadecadienoate + AH2 + O2 = (13S)-hydroxy-(9Z,11E)-octadecadienoate + A + H2O [RHEA:75451]
  (9Z,12Z)-octadecadienoate + AH2 + O2 = (13R)-hydroxy-(9Z,11E)-octadecadienoate + A + H2O [RHEA:75455]
  (9Z,12Z)-octadecadienoate + AH2 + O2 = (9R)-hydroxy-(10E,12Z)-octadecadienoate + A + H2O [RHEA:75447]
